(S)-3-hydroxy-3-methylglutaryl-CoA degradation in Ascodesmis nigricans

Class: Metabolic intermediate metabolism. Proteins placed by automatic annotation (unreviewed entries).

Sub-pathway: acetoacetate from (S)-3-hydroxy-3-methylglutaryl-CoA
Step 1 of 1: hydroxymethylglutaryl-CoA lyase (EC 4.1.3.4). Genes: EX30DRAFT_337920 (A0A4S2N8C4)
  (3S)-3-hydroxy-3-methylglutaryl-CoA = acetoacetate + acetyl-CoA [RHEA:24404]
